# Lipoic acid metabolism - Lactiplantibacillus plantarum JDM1
KEGG pathway lpj00785
Organism: Lactiplantibacillus plantarum JDM1 (Prokaryotes > Bacteria > Bacilli > Lactiplantibacillus)
The steps and any description are KEGG's general ones. This genome's genes are matched to them by orthology.
Class: Metabolism > Metabolism of cofactors and vitamins

Pyruvate oxidation, pyruvate => acetyl-CoA (module M00307, complete in this genome)
1. Pyruvate + Thiamin diphosphate => 2-(alpha-Hydroxyethyl)thiamine diphosphate. Pyruvate + Thiamin diphosphate <=> 2-(alpha-Hydroxyethyl)thiamine diphosphate + CO2 (R00014, EC 1.2.4.1). Catalysed by pyruvate dehydrogenase E1 component subunit alpha: pdhA (JDM1_1805); pyruvate dehydrogenase E1 component subunit beta: pdhB (JDM1_1804).
2. 2-(alpha-Hydroxyethyl)thiamine diphosphate + Enzyme N6-(lipoyl)lysine <=> [Dihydrolipoyllysine-residue acetyltransferase] S-acetyldihydrolipoyllysine + Thiamin diphosphate (R03270, EC 1.2.4.1). Catalysed by pyruvate dehydrogenase E1 component subunit alpha: pdhA; pyruvate dehydrogenase E1 component subunit beta: pdhB.
3. [Dihydrolipoyllysine-residue acetyltransferase] S-acetyldihydrolipoyllysine => Acetyl-CoA + Enzyme N6-(dihydrolipoyl)lysine. Acetyl-CoA + Enzyme N6-(dihydrolipoyl)lysine <=> CoA + [Dihydrolipoyllysine-residue acetyltransferase] S-acetyldihydrolipoyllysine (R02569, EC 2.3.1.12). Catalysed by pyruvate dehydrogenase E2 component (dihydrolipoyllysine-residue acetyltransferase): pdhC (JDM1_1803).
- Alternative to steps 1-3: Pyruvate => Acetyl-CoA. Pyruvate + CoA + NAD+ <=> Acetyl-CoA + CO2 + NADH + H+ (R00209, EC 1.2.1.104). Catalysed by pyruvate dehydrogenase E1 component subunit alpha: pdhA; pyruvate dehydrogenase E1 component subunit beta: pdhB; dihydrolipoyl dehydrogenase: pdhD (JDM1_1802); pyruvate dehydrogenase E2 component (dihydrolipoyllysine-residue acetyltransferase): pdhC.
4. Enzyme N6-(dihydrolipoyl)lysine <=> Enzyme N6-(lipoyl)lysine. Enzyme N6-(dihydrolipoyl)lysine + NAD+ <=> Enzyme N6-(lipoyl)lysine + NADH + H+ (R07618, EC 1.8.1.4). Catalysed by dihydrolipoyl dehydrogenase: pdhD.

Further reactions
- Dihydrolipoylprotein => Enzyme N6-(dihydrolipoyl)lysine. Dihydrolipoylprotein + Lipoyl-carrier protein E2 <=> Glycine cleavage system H + Enzyme N6-(dihydrolipoyl)lysine (R12432, EC 2.3.1.204). Catalysed by lipoyl-[GcvH]:protein N-lipoyltransferase: JDM1_0402.
- Dihydrolipoylprotein <=> Lipoylprotein. Dihydrolipoylprotein + NAD+ <=> Lipoylprotein + NADH + H+ (R03815, EC 1.8.1.4). Catalysed by dihydrolipoyl dehydrogenase: pdhD.
- (R)-Lipoate => Lipoyl-AMP. ATP + (R)-Lipoate <=> Diphosphate + Lipoyl-AMP (R07770, EC 6.3.1.20). Catalysed by lipoate---protein ligase: lplA1 (JDM1_2119), lplA2 (JDM1_2191).
- Octanoic acid => [Lipoyl-carrier protein E2]-N6-octanoyl-L-lysine. ATP + Octanoic acid + Lipoyl-carrier protein E2 <=> [Lipoyl-carrier protein E2]-N6-octanoyl-L-lysine + AMP + Diphosphate (R12429, EC 6.3.1.20). Catalysed by lipoate---protein ligase: lplA1, lplA2.
- (R)-Lipoate => Lipoylprotein. ATP + (R)-Lipoate + Glycine cleavage system H <=> Lipoylprotein + AMP + Diphosphate (R12433, EC 6.3.1.20). Catalysed by lipoate---protein ligase: lplA1, lplA2.
- Dihydrolipoate => Dihydrolipoyl-AMP. ATP + Dihydrolipoate <=> Dihydrolipoyl-AMP + Diphosphate (R12434). Catalysed by lipoate---protein ligase: lplA1, lplA2.
- (R)-Lipoate => Enzyme N6-(lipoyl)lysine. ATP + (R)-Lipoate + Lipoyl-carrier protein E2 <=> Enzyme N6-(lipoyl)lysine + AMP + Diphosphate (R12449, EC 6.3.1.20). Catalysed by lipoate---protein ligase: lplA1, lplA2.

Other genes on the map
- gcsH1 (JDM1_0270): glycine cleavage system, H protein [K02437]
- gcsH2 (JDM1_1968): glycine cleavage system, H protein [K02437]

Modules complete in this genome
- Pyruvate oxidation, pyruvate => acetyl-CoA (M00307)
